EMBL GEMs Methylophaga thiooxydans DMS010: Murein Recycling
Organism: Methylophaga thiooxydans DMS010
29 reactions and 20 genes.
The model file names no subsystems; reactions are grouped by the subsystem or pathway that their identifiers have in BiGG, VMH, KEGG or MetaCyc, so a group may be only a fragment of its pathway.

reaction | equation | compartment | EC | gene rule | PMID
Murein D,D-endopeptidase (murein3px4p) (periplasm) | H2O + Two disacharide linked murein units, tripeptide crosslinked tetrapeptide (A2pm->D-ala) (middle of chain) -> Two linked disacharide tetrapeptide and tripeptide murein units (uncrosslinked, middle of chain) | periplasm | - | WP_052298135.1 | -
Murein lytic transglycosylase (murein4p3p) (periplasm) | Two linked disacharide tetrapeptide and tripeptide murein units (uncrosslinked, middle of chain) -> N-Acetyl-D-glucosamine(anhydrous)N-Acetylmuramyl-tripeptide + N-Acetyl-D-glucosamine(anhydrous)N-Acetylmuramyl-tetrapeptide | periplasm | - | WP_008291017.1 or WP_008291564.1 or WP_008291799.1 or WP_052298140.1 or WP_081443594.1 | -
N-Acetyl-D-glucosamine(anhydrous)N-Acetylmuramyl-tripeptide amidase (periplasm) | N-Acetyl-D-glucosamine(anhydrous)N-Acetylmuramyl-tripeptide + H2O -> L-alanine-D-glutamate-meso-2,6-diaminoheptanedioate + N-Acetyl-D-glucosamine(anhydrous)N-Acetylmuramic acid | periplasm | - | WP_008289791.1 | -
Tripeptide (LalaDgluMdap) transport via ABC system (periplasm) | ATP [cytosol] + H2O [cytosol] + L-alanine-D-glutamate-meso-2,6-diaminoheptanedioate [periplasm] -> L-alanine-D-glutamate-meso-2,6-diaminoheptanedioate [cytosol] + ADP [cytosol] + H+ [cytosol] + Phosphate [cytosol] | several | - | - | -
UDP-N-acetylmuramate:L-alanyl-gamma-D-glutamyl-meso-diaminopimelate ligase | L-alanine-D-glutamate-meso-2,6-diaminoheptanedioate + ATP + UDP-N-acetylmuramate -> ADP + H+ + Phosphate + UDP-N-acetylmuramoyl-L-alanyl-D-gamma-glutamyl-meso-2,6-diaminopimelate | cytosol | - | WP_008290696.1 | -
GlcNAc-anhMurNAc transport in via proton symport (periplasm) | N-Acetyl-D-glucosamine(anhydrous)N-Acetylmuramic acid [periplasm] + H+ [periplasm] -> N-Acetyl-D-glucosamine(anhydrous)N-Acetylmuramic acid [cytosol] + H+ [cytosol] | several | - | WP_008290962.1 | -
N-Acetyl-D-glucosamine(anhydrous)N-Acetylmuramyl beta -1,4-N-acetylglucosaminidase | N-Acetyl-D-glucosamine(anhydrous)N-Acetylmuramic acid + H2O -> N-Acetyl-D-glucosamine + 1,6-anhydrous-N-Acetylmuramate | cytosol | - | WP_008291587.1 or WP_036315372.1 | -
N-acetylglucosamine kinase | N-Acetyl-D-glucosamine + ATP -> N-Acetyl-D-glucosamine 6-phosphate + ADP + H+ | cytosol | 2.7.1.59 | - | -
1,6-anhydrous-N-Acetylmuramate kinase | 1,6-anhydrous-N-Acetylmuramate + ATP + H2O -> N-acetylmuramate 6-phosphate + ADP + H+ | cytosol | - | WP_008290226.1 | -
GlcNAc-anhMurNAc tripeptide transport in via proton symport (periplasm) | N-Acetyl-D-glucosamine(anhydrous)N-Acetylmuramyl-tripeptide [periplasm] + H+ [periplasm] -> N-Acetyl-D-glucosamine(anhydrous)N-Acetylmuramyl-tripeptide [cytosol] + H+ [cytosol] | several | - | WP_008290962.1 | -
N-Acetyl-D-glucosamine(anhydrous)N-Acetylmuramyl-tripeptide amidase | N-Acetyl-D-glucosamine(anhydrous)N-Acetylmuramyl-tripeptide + H2O -> L-alanine-D-glutamate-meso-2,6-diaminoheptanedioate + N-Acetyl-D-glucosamine(anhydrous)N-Acetylmuramic acid | cytosol | - | WP_008291777.1 | -
N-Acetyl-D-glucosamine(anhydrous)N-Acetylmuramyl-tripeptide beta -1,4-N-acetylglucosaminidase | N-Acetyl-D-glucosamine(anhydrous)N-Acetylmuramyl-tripeptide + H2O -> N-Acetyl-D-glucosamine + 1,6-anhydrous-N-Acetylmuramyl-tripeptide | cytosol | - | WP_008291587.1 or WP_036315372.1 | -
Anhydrous-N-Acetylmuramyl-tripeptide amidase | 1,6-anhydrous-N-Acetylmuramyl-tripeptide + H2O -> L-alanine-D-glutamate-meso-2,6-diaminoheptanedioate + 1,6-anhydrous-N-Acetylmuramate | cytosol | - | WP_008291777.1 | -
N-Acetyl-D-glucosamine(anhydrous)N-Acetylmuramyl-tetrapeptide amidase (periplasm) | N-Acetyl-D-glucosamine(anhydrous)N-Acetylmuramyl-tetrapeptide + H2O -> L-alanine-D-glutamate-meso-2,6-diaminoheptanedioate-D-alanine + N-Acetyl-D-glucosamine(anhydrous)N-Acetylmuramic acid | periplasm | - | WP_008289791.1 | -
Tetrapeptide L,D-carboxypeptidase (periplasm) | L-alanine-D-glutamate-meso-2,6-diaminoheptanedioate-D-alanine + H2O -> L-alanine-D-glutamate-meso-2,6-diaminoheptanedioate + D-Alanine | periplasm | - | - | -
GlcNAc-anhMurNAc tetrapeptide transport in via proton symport (periplasm) | N-Acetyl-D-glucosamine(anhydrous)N-Acetylmuramyl-tetrapeptide [periplasm] + H+ [periplasm] -> N-Acetyl-D-glucosamine(anhydrous)N-Acetylmuramyl-tetrapeptide [cytosol] + H+ [cytosol] | several | - | WP_008290962.1 | -
N-Acetyl-D-glucosamine(anhydrous)N-Acetylmuramyl-tetrapeptide amidase | N-Acetyl-D-glucosamine(anhydrous)N-Acetylmuramyl-tetrapeptide + H2O -> L-alanine-D-glutamate-meso-2,6-diaminoheptanedioate-D-alanine + N-Acetyl-D-glucosamine(anhydrous)N-Acetylmuramic acid | cytosol | - | WP_008291777.1 | -
UDP-N-acetylmuramate:L-alanyl-gamma-D-glutamyl-meso-diaminopimelate-D-alanine ligase | L-alanine-D-glutamate-meso-2,6-diaminoheptanedioate-D-alanine + ATP + UDP-N-acetylmuramate -> ADP + H+ + Phosphate + UDP-N-acetylmuramoyl-L-alanyl-D-gamma-glutamyl-meso-2,6-diaminopimelate-D-alanine | cytosol | - | WP_008290696.1 | -
UDP-N-acetylmuramoyl-L-alanyl-D-gamma-glutamyl-meso-2,6-diaminopimelate-D-alanine L,D-carboxypeptidase | H2O + UDP-N-acetylmuramoyl-L-alanyl-D-gamma-glutamyl-meso-2,6-diaminopimelate-D-alanine -> D-Alanine + UDP-N-acetylmuramoyl-L-alanyl-D-gamma-glutamyl-meso-2,6-diaminopimelate | cytosol | - | - | -
N-Acetyl-D-glucosamine(anhydrous)N-Acetylmuramyl-tetrapeptide beta -1,4-N-acetylglucosaminidase | N-Acetyl-D-glucosamine(anhydrous)N-Acetylmuramyl-tetrapeptide + H2O -> N-Acetyl-D-glucosamine + 1,6-anhydrous-N-Acetylmuramyl-tetrapeptide | cytosol | - | WP_008291587.1 or WP_036315372.1 | -
Anhydrous-N-Acetylmuramyl-tetrapeptide amidase | 1,6-anhydrous-N-Acetylmuramyl-tetrapeptide + H2O -> L-alanine-D-glutamate-meso-2,6-diaminoheptanedioate-D-alanine + 1,6-anhydrous-N-Acetylmuramate | cytosol | - | WP_008291777.1 | -
Murein D,D-endopeptidase (murein5px4p) (periplasm) | H2O + Two disacharide linked murein units, pentapeptide crosslinked tetrapeptide (A2pm->D-ala) (middle of chain) -> Two linked disacharide pentapeptide and tetrapeptide murein units (uncrosslinked, middle of chain) | periplasm | - | WP_052298135.1 | -
Murein D,D-endopeptidase (murein4px4px4p) (periplasm) | H2O + Three disacharide linked murein units (tetrapeptide crosslinked tetrapeptide (A2pm->D-ala) & tetrapeptide corsslinked tetrapeptide (A2pm->D-ala)) (middle of chain) -> Three disacharide linked murein units (tetrapeptide crosslinked tetrapeptide (A2pm->D-ala), one uncrosslinked tetrapaptide) (middle of chain) | periplasm | - | WP_052298135.1 | -
Murein lytic transglycosylase (murein4px4p4p) (periplasm) | Three disacharide linked murein units (tetrapeptide crosslinked tetrapeptide (A2pm->D-ala), one uncrosslinked tetrapaptide) (middle of chain) -> N-Acetyl-D-glucosamine(anhydrous)N-Acetylmuramyl-tetrapeptide + Two disacharide linked murein units, tetrapeptide corsslinked tetrapeptide (A2pm->D-ala) (middle of chain) | periplasm | - | WP_008291017.1 or WP_008291564.1 or WP_008291799.1 or WP_052298140.1 or WP_081443594.1 | -
Murein D,D-endopeptidase (murein4px4p) (periplasm) | H2O + Two disacharide linked murein units, tetrapeptide corsslinked tetrapeptide (A2pm->D-ala) (middle of chain) -> Two linked disacharide tetrapeptide murein units (uncrosslinked, middle of chain) | periplasm | - | WP_052298135.1 | -
Murein lytic transglycosylase (murein4p4p) (periplasm) | Two linked disacharide tetrapeptide murein units (uncrosslinked, middle of chain) -> 2 N-Acetyl-D-glucosamine(anhydrous)N-Acetylmuramyl-tetrapeptide | periplasm | - | WP_008291017.1 or WP_008291564.1 or WP_008291799.1 or WP_052298140.1 or WP_081443594.1 | -
Murein L,D-endopeptidase (murein3px3p) (periplasm) | H2O + Two disacharide linked murein units, tripeptide crosslinked tripeptide (A2pm->A2pm) (middle of chain) -> Two linked disacharide tripeptide murein units (uncrosslinked, middle of chain) | periplasm | - | WP_008290205.1 or WP_008290639.1 or WP_008290726.1 or WP_008291064.1 or WP_008291330.1 or WP_008291447.1 or WP_081443597.1 | -
Murein lytic transglycosylase (murein3p3p) (periplasm) | Two linked disacharide tripeptide murein units (uncrosslinked, middle of chain) -> 2 N-Acetyl-D-glucosamine(anhydrous)N-Acetylmuramyl-tripeptide | periplasm | - | WP_008291017.1 or WP_008291564.1 or WP_008291799.1 or WP_052298140.1 or WP_081443594.1 | -
Murein L,D-endopeptidase (murein5px3p) (periplasm) | H2O + Two disacharide linked murein units, pentapeptide corsslinked tripeptide (A2pm->A2pm) (middle of chain) -> Two linked disacharide pentapeptide and tripeptide murein units (uncrosslinked, middle of chain) | periplasm | - | WP_008290205.1 or WP_008290639.1 or WP_008290726.1 or WP_008291064.1 or WP_008291330.1 or WP_008291447.1 or WP_081443597.1 | -

Genes: WP_008291777.1, WP_008289791.1, WP_008291587.1, WP_036315372.1, WP_008290962.1, WP_008290226.1, WP_052298135.1, WP_008290205.1, WP_008290639.1, WP_008290726.1, WP_008291064.1, WP_008291330.1, WP_008291447.1, WP_081443597.1, WP_008291017.1, WP_008291564.1, WP_008291799.1, WP_052298140.1, WP_081443594.1, WP_008290696.1